Valine, leucine and isoleucine degradation - Salinimicrobium tongyeongense
KEGG pathway sahn00280
Organism: Salinimicrobium tongyeongense (Prokaryotes > Bacteria > Bacteroidota > Salinimicrobium)
Genes are placed on KEGG's reference pathway by orthology. The organism may not use every step.
Only part of this genome's gene assignments is listed here.
Class: Metabolism > Amino acid metabolism

Propanoyl-CoA metabolism, propanoyl-CoA => succinyl-CoA (module M00741, partly present):
(1) Propanoyl-CoA => (S)-Methylmalonyl-CoA. ATP + Propanoyl-CoA + HCO3- <=> ADP + Orthophosphate + (S)-Methylmalonyl-CoA (R01859, EC 6.4.1.3). Catalysed by propionyl-CoA carboxylase beta subunit: JRG66_00135.
(2) (S)-Methylmalonyl-CoA <=> (R)-Methylmalonyl-CoA. (R)-Methylmalonyl-CoA <=> (S)-Methylmalonyl-CoA (R02765, EC 5.1.99.1). Catalysed by methylmalonyl-CoA/ethylmalonyl-CoA epimerase: mce (JRG66_07650), mce (JRG66_07950).
(3) (R)-Methylmalonyl-CoA <=> Succinyl-CoA (R00833, EC 5.4.99.2). Catalysed by methylmalonyl-CoA mutase: JRG66_01615, scpA (JRG66_01620), scpA (JRG66_07940), JRG66_07945.

Further reactions:
- L-Leucine <=> 4-Methyl-2-oxopentanoate. L-Leucine + 2-Oxoglutarate <=> 4-Methyl-2-oxopentanoate + L-Glutamate (R01090, EC 2.6.1.42). Catalysed by branched-chain amino acid aminotransferase: JRG66_02445, JRG66_11635.
- 4-Methyl-2-oxopentanoate + Thiamin diphosphate => 3-Methyl-1-hydroxybutyl-ThPP. 4-Methyl-2-oxopentanoate + Thiamin diphosphate <=> 3-Methyl-1-hydroxybutyl-ThPP + CO2 (R07601, EC 1.2.4.4). Catalysed by 2-oxoisovalerate dehydrogenase E1 component: JRG66_14725.
- 3-Methyl-1-hydroxybutyl-ThPP + Enzyme N6-(lipoyl)lysine <=> [Dihydrolipoyllysine-residue (2-methylpropanoyl)transferase] S-(3-methylbutanoyl)dihydrolipoyllysine + Thiamin diphosphate (R07602, EC 1.2.4.4). Catalysed by 2-oxoisovalerate dehydrogenase E1 component: JRG66_14725.
- Enzyme N6-(dihydrolipoyl)lysine => Enzyme N6-(lipoyl)lysine. Enzyme N6-(dihydrolipoyl)lysine + NAD+ <=> Enzyme N6-(lipoyl)lysine + NADH + H+ (R07618, EC 1.8.1.4). Catalysed by dihydrolipoyl dehydrogenase: lpdA (JRG66_00670), lpdA (JRG66_02350).
- (S)-3-Hydroxy-3-methylglutaryl-CoA => Acetoacetate. (S)-3-Hydroxy-3-methylglutaryl-CoA <=> Acetyl-CoA + Acetoacetate (R01360, EC 4.1.3.4). Catalysed by hydroxymethylglutaryl-CoA lyase: JRG66_03675.
- L-Leucine <=> 4-Methyl-2-oxopentanoate. L-Leucine + H2O + NAD+ <=> 4-Methyl-2-oxopentanoate + Ammonia + NADH + H+ (R01088, EC 1.4.1.9). Catalysed by leucine dehydrogenase: JRG66_12390.
- 3-Methyl-2-oxobutanoic acid + Thiamin diphosphate => 2-Methyl-1-hydroxypropyl-ThPP. 3-Methyl-2-oxobutanoic acid + Thiamin diphosphate <=> 2-Methyl-1-hydroxypropyl-ThPP + CO2 (R07599, EC 1.2.4.4). Catalysed by 2-oxoisovalerate dehydrogenase E1 component: JRG66_14725.
- 2-Methyl-1-hydroxypropyl-ThPP + Enzyme N6-(lipoyl)lysine <=> [Dihydrolipoyllysine-residue (2-methylpropanoyl)transferase] S-(2-methylpropanoyl)dihydrolipoyllysine + Thiamin diphosphate (R07600, EC 1.2.4.4). Catalysed by 2-oxoisovalerate dehydrogenase E1 component: JRG66_14725.
- (S)-3-Methyl-2-oxopentanoic acid + Thiamin diphosphate => 2-Methyl-1-hydroxybutyl-ThPP. (S)-3-Methyl-2-oxopentanoic acid + Thiamin diphosphate <=> 2-Methyl-1-hydroxybutyl-ThPP + CO2 (R07603, EC 1.2.4.4). Catalysed by 2-oxoisovalerate dehydrogenase E1 component: JRG66_14725.
- Enzyme N6-(lipoyl)lysine + 2-Methyl-1-hydroxybutyl-ThPP => [Dihydrolipoyllysine-residue (2-methylpropanoyl)transferase] S-(2-methylbutanoyl)dihydrolipoyllysine + Thiamin diphosphate. 2-Methyl-1-hydroxybutyl-ThPP + Enzyme N6-(lipoyl)lysine <=> [Dihydrolipoyllysine-residue (2-methylpropanoyl)transferase] S-(2-methylbutanoyl)dihydrolipoyllysine + Thiamin diphosphate (R07604, EC 1.2.4.4). Catalysed by 2-oxoisovalerate dehydrogenase E1 component: JRG66_14725.
- 2-Methylacetoacetyl-CoA => Propanoyl-CoA + Acetyl-CoA. Propanoyl-CoA + Acetyl-CoA <=> CoA + 2-Methylacetoacetyl-CoA (R00927, EC 2.3.1.16). Catalysed by acetyl-CoA acyltransferase: JRG66_10830.
- Acetyl-CoA <=> Acetoacetyl-CoA. 2 Acetyl-CoA <=> CoA + Acetoacetyl-CoA (R00238, EC 2.3.1.16, 2.3.1.9). Catalysed by acetyl-CoA C-acetyltransferase: JRG66_13895; acetyl-CoA acyltransferase: JRG66_10830.
- (S)-Methylmalonate semialdehyde => Methylmalonate. (S)-Methylmalonate semialdehyde + NAD+ + H2O <=> Methylmalonate + NADH + H+ (R03869, EC 1.2.1.3). Catalysed by aldehyde dehydrogenase (NAD+): JRG66_01515.
- Acetoacetate <=> Acetoacetyl-CoA. Succinyl-CoA + Acetoacetate <=> Succinate + Acetoacetyl-CoA (R00410, EC 2.8.3.5). Catalysed by 3-oxoacid CoA-transferase subunit A: JRG66_06940; 3-oxoacid CoA-transferase subunit B: JRG66_06935.
- L-Valine <=> 3-Methyl-2-oxobutanoic acid. L-Valine + 2-Oxoglutarate <=> 3-Methyl-2-oxobutanoic acid + L-Glutamate (R01214, EC 2.6.1.42). Catalysed by branched-chain amino acid aminotransferase: JRG66_02445, JRG66_11635.
- L-Valine <=> 3-Methyl-2-oxobutanoic acid. L-Valine + H2O + NAD+ <=> 3-Methyl-2-oxobutanoic acid + Ammonia + NADH + H+ (R01434, EC 1.4.1.9). Catalysed by leucine dehydrogenase: JRG66_12390.
- L-Isoleucine <=> (S)-3-Methyl-2-oxopentanoic acid. L-Isoleucine + 2-Oxoglutarate <=> (S)-3-Methyl-2-oxopentanoic acid + L-Glutamate (R02199, EC 2.6.1.42). Catalysed by branched-chain amino acid aminotransferase: JRG66_02445, JRG66_11635.
